Ubiquinone biosynthesis in Polynucleobacter antarcticus

Class: Cofactor biosynthesis. Proteins placed by automatic annotation (unreviewed entries).

Member: chorismate lyase (EC 4.1.3.40). Genes: ubiC (DCO16_02660, A0A6M9PIV0)
  chorismate = 4-hydroxybenzoate + pyruvate [RHEA:16505]
Member: 4-hydroxybenzoate polyprenyltransferase (EC 2.5.1.39). Genes: ubiA (DCO16_09635, A0A6M9Q131)
  all-trans-octaprenyl diphosphate + 4-hydroxybenzoate = 4-hydroxy-3-(all-trans-octaprenyl)benzoate + diphosphate [RHEA:27782]
Member: 2-methoxy-6-polyprenyl-1,4-benzoquinol methylase (EC 2.1.1.201); demethylmenaquinone methyltransferase (EC 2.1.1.163). Genes: ubiE (DCO16_10210, A0A6M9PX99)
  a 2-methoxy-6-(all-trans-polyprenyl)benzene-1,4-diol + S-adenosyl-L-methionine = a 5-methoxy-2-methyl-3-(all-trans-polyprenyl)benzene-1,4-diol + S-adenosyl-L-homocysteine + H(+) [RHEA:28286]
  a 2-demethylmenaquinol + S-adenosyl-L-methionine = a menaquinol + S-adenosyl-L-homocysteine + H(+) [RHEA:42640]
Member: 3-demethylubiquinol 3-O-methyltransferase (EC 2.1.1.64); 2-polyprenyl-6-hydroxyphenol methylase (EC 2.1.1.222). Genes: ubiG (DCO16_08550, A0A6M9PUH1)
  a 3-demethylubiquinol + S-adenosyl-L-methionine = a ubiquinol + S-adenosyl-L-homocysteine + H(+) [RHEA:44380]
  a 3-(all-trans-polyprenyl)benzene-1,2-diol + S-adenosyl-L-methionine = a 2-methoxy-6-(all-trans-polyprenyl)phenol + S-adenosyl-L-homocysteine + H(+) [RHEA:31411]
Member: 3-demethoxyubiquinol 3-hydroxylase (EC 1.14.99.60). Genes: coq7 (DCO16_00820, A0A6M9PMH6)
  a 5-methoxy-2-methyl-3-(all-trans-polyprenyl)benzene-1,4-diol + AH2 + O2 = a 3-demethylubiquinol + A + H2O [RHEA:50908]
Other members. Genes: DCO16_00735 (A0A6M9PHW9), DCO16_10090 (A0A6M9PM79), DCO16_10195 (A0A6M9PU54), ubiK (DCO16_10525, A0A6M9PUC6), ubiJ (DCO16_10200, A0A6M9Q4E6)
